Pathway: Fatty acid biosynthesis - Candidatus Kinetoplastidibacterium desouzai
KEGG pathway kde00061
Organism: Candidatus Kinetoplastidibacterium desouzai (Prokaryotes > Bacteria > Betaproteobacteria > Kinetoplastidibacterium)
Projected from a reference pathway through KEGG orthologs, so not all of it need apply to this organism.
Class: Metabolism > Lipid metabolism

## Fatty acid biosynthesis, elongation (module M00083, complete in this genome)
1. Acetyl-[acyl-carrier protein] + Malonyl-[acyl-carrier protein] => Acetoacetyl-[acp]. Acetyl-[acyl-carrier protein] + Malonyl-[acyl-carrier protein] <=> Acetoacetyl-[acp] + CO2 + Acyl-carrier protein (R04355, EC 2.3.1.179). Catalysed by 3-oxoacyl-[acyl-carrier-protein] synthase II: CDSE_0739.
2. Acetoacetyl-[acp] <=> (3R)-3-Hydroxybutanoyl-[acyl-carrier protein]. (3R)-3-Hydroxybutanoyl-[acyl-carrier protein] + NADP+ <=> Acetoacetyl-[acp] + NADPH + H+ (R04533, EC 1.1.1.100). Catalysed by 3-oxoacyl-[acyl-carrier protein] reductase: CDSE_0741.
3. (3R)-3-Hydroxybutanoyl-[acyl-carrier protein] <=> But-2-enoyl-[acyl-carrier protein]. (3R)-3-Hydroxybutanoyl-[acyl-carrier protein] <=> But-2-enoyl-[acyl-carrier protein] + H2O (R04428, EC 4.2.1.59). Catalysed by 3-hydroxyacyl-[acyl-carrier-protein] dehydratase: CDSE_0580.
4. But-2-enoyl-[acyl-carrier protein] <=> Butyryl-[acp]. Butyryl-[acp] + NAD+ <=> But-2-enoyl-[acyl-carrier protein] + NADH + H+ (R04429, EC 1.3.1.9). Catalysed by enoyl-[acyl-carrier protein] reductase I: CDSE_0021. Alternatively: Butyryl-[acp] + NADP+ <=> But-2-enoyl-[acyl-carrier protein] + NADPH + H+ (R04430, EC 1.3.1.10). Catalysed by enoyl-[acyl-carrier protein] reductase I: CDSE_0021.
5. Butyryl-[acp] + Malonyl-[acyl-carrier protein] => 3-Oxohexanoyl-[acp]. Butyryl-[acp] + Malonyl-[acyl-carrier protein] <=> 3-Oxohexanoyl-[acp] + CO2 + Acyl-carrier protein (R04952, EC 2.3.1.179). Catalysed by 3-oxoacyl-[acyl-carrier-protein] synthase II: CDSE_0739.
6. 3-Oxohexanoyl-[acp] <=> (3R)-3-Hydroxyhexanoyl-[acyl-carrier protein]. (3R)-3-Hydroxyhexanoyl-[acyl-carrier protein] + NADP+ <=> 3-Oxohexanoyl-[acp] + NADPH + H+ (R04953, EC 1.1.1.100). Catalysed by 3-oxoacyl-[acyl-carrier protein] reductase: CDSE_0741.
7. (3R)-3-Hydroxyhexanoyl-[acyl-carrier protein] <=> trans-Hex-2-enoyl-[acp]. (3R)-3-Hydroxyhexanoyl-[acyl-carrier protein] <=> trans-Hex-2-enoyl-[acp] + H2O (R04954, EC 4.2.1.59). Catalysed by 3-hydroxyacyl-[acyl-carrier-protein] dehydratase: CDSE_0580.
8. trans-Hex-2-enoyl-[acp] <=> Hexanoyl-[acp]. Hexanoyl-[acp] + NAD+ <=> trans-Hex-2-enoyl-[acp] + NADH + H+ (R04955, EC 1.3.1.9). Catalysed by enoyl-[acyl-carrier protein] reductase I: CDSE_0021. Alternatively: Hexanoyl-[acp] + NADP+ <=> trans-Hex-2-enoyl-[acp] + NADPH + H+ (R04956, EC 1.3.1.10). Catalysed by enoyl-[acyl-carrier protein] reductase I: CDSE_0021.
9. Hexanoyl-[acp] + Malonyl-[acyl-carrier protein] => 3-Oxooctanoyl-[acp]. Hexanoyl-[acp] + Malonyl-[acyl-carrier protein] <=> 3-Oxooctanoyl-[acp] + CO2 + Acyl-carrier protein (R04957, EC 2.3.1.179). Catalysed by 3-oxoacyl-[acyl-carrier-protein] synthase II: CDSE_0739.
10. 3-Oxooctanoyl-[acp] <=> (3R)-3-Hydroxyoctanoyl-[acyl-carrier protein]. (3R)-3-Hydroxyoctanoyl-[acyl-carrier protein] + NADP+ <=> 3-Oxooctanoyl-[acp] + NADPH + H+ (R04536, EC 1.1.1.100). Catalysed by 3-oxoacyl-[acyl-carrier protein] reductase: CDSE_0741.
11. (3R)-3-Hydroxyoctanoyl-[acyl-carrier protein] <=> trans-Oct-2-enoyl-[acp]. (3R)-3-Hydroxyoctanoyl-[acyl-carrier protein] <=> trans-Oct-2-enoyl-[acp] + H2O (R04537, EC 4.2.1.59). Catalysed by 3-hydroxyacyl-[acyl-carrier-protein] dehydratase: CDSE_0580.
12. trans-Oct-2-enoyl-[acp] <=> Octanoyl-[acp]. Octanoyl-[acp] + NAD+ <=> trans-Oct-2-enoyl-[acp] + NADH + H+ (R04958, EC 1.3.1.9). Catalysed by enoyl-[acyl-carrier protein] reductase I: CDSE_0021. Alternatively: Octanoyl-[acp] + NADP+ <=> trans-Oct-2-enoyl-[acp] + NADPH + H+ (R04959, EC 1.3.1.10). Catalysed by enoyl-[acyl-carrier protein] reductase I: CDSE_0021.
13. Octanoyl-[acp] + Malonyl-[acyl-carrier protein] => 3-Oxodecanoyl-[acp]. Octanoyl-[acp] + Malonyl-[acyl-carrier protein] <=> 3-Oxodecanoyl-[acp] + CO2 + Acyl-carrier protein (R04960, EC 2.3.1.179). Catalysed by 3-oxoacyl-[acyl-carrier-protein] synthase II: CDSE_0739.
14. 3-Oxodecanoyl-[acp] <=> (3R)-3-Hydroxydecanoyl-[acyl-carrier protein]. (3R)-3-Hydroxydecanoyl-[acyl-carrier protein] + NADP+ <=> 3-Oxodecanoyl-[acp] + NADPH (R04534, EC 1.1.1.100). Catalysed by 3-oxoacyl-[acyl-carrier protein] reductase: CDSE_0741.
15. (3R)-3-Hydroxydecanoyl-[acyl-carrier protein] <=> trans-Dec-2-enoyl-[acp]. (3R)-3-Hydroxydecanoyl-[acyl-carrier protein] <=> trans-Dec-2-enoyl-[acp] + H2O (R04535, EC 4.2.1.59). Catalysed by 3-hydroxyacyl-[acyl-carrier-protein] dehydratase: CDSE_0580.
16. trans-Dec-2-enoyl-[acp] <=> Decanoyl-[acp]. Decanoyl-[acp] + NAD+ <=> trans-Dec-2-enoyl-[acp] + NADH + H+ (R04961, EC 1.3.1.9). Catalysed by enoyl-[acyl-carrier protein] reductase I: CDSE_0021. Alternatively: Decanoyl-[acp] + NADP+ <=> trans-Dec-2-enoyl-[acp] + NADPH + H+ (R04962, EC 1.3.1.10). Catalysed by enoyl-[acyl-carrier protein] reductase I: CDSE_0021.
17. Decanoyl-[acp] + Malonyl-[acyl-carrier protein] => 3-Oxododecanoyl-[acp]. Decanoyl-[acp] + Malonyl-[acyl-carrier protein] <=> 3-Oxododecanoyl-[acp] + CO2 + Acyl-carrier protein (R04963, EC 2.3.1.179). Catalysed by 3-oxoacyl-[acyl-carrier-protein] synthase II: CDSE_0739.
18. 3-Oxododecanoyl-[acp] <=> (3R)-3-Hydroxydodecanoyl-[acyl-carrier protein]. (3R)-3-Hydroxydodecanoyl-[acyl-carrier protein] + NADP+ <=> 3-Oxododecanoyl-[acp] + NADPH + H+ (R04964, EC 1.1.1.100). Catalysed by 3-oxoacyl-[acyl-carrier protein] reductase: CDSE_0741.
19. (3R)-3-Hydroxydodecanoyl-[acyl-carrier protein] <=> trans-Dodec-2-enoyl-[acp]. (3R)-3-Hydroxydodecanoyl-[acyl-carrier protein] <=> trans-Dodec-2-enoyl-[acp] + H2O (R04965, EC 4.2.1.59). Catalysed by 3-hydroxyacyl-[acyl-carrier-protein] dehydratase: CDSE_0580.
20. trans-Dodec-2-enoyl-[acp] <=> Dodecanoyl-[acyl-carrier protein]. Dodecanoyl-[acyl-carrier protein] + NAD+ <=> trans-Dodec-2-enoyl-[acp] + NADH + H+ (R04724, EC 1.3.1.9). Catalysed by enoyl-[acyl-carrier protein] reductase I: CDSE_0021. Alternatively: Dodecanoyl-[acyl-carrier protein] + NADP+ <=> trans-Dodec-2-enoyl-[acp] + NADPH + H+ (R04725, EC 1.3.1.10). Catalysed by enoyl-[acyl-carrier protein] reductase I: CDSE_0021.
21. Dodecanoyl-[acyl-carrier protein] + Malonyl-[acyl-carrier protein] => 3-Oxotetradecanoyl-[acp]. Dodecanoyl-[acyl-carrier protein] + Malonyl-[acyl-carrier protein] <=> 3-Oxotetradecanoyl-[acp] + CO2 + Acyl-carrier protein (R04726, EC 2.3.1.179). Catalysed by 3-oxoacyl-[acyl-carrier-protein] synthase II: CDSE_0739.
22. 3-Oxotetradecanoyl-[acp] <=> (3R)-3-Hydroxytetradecanoyl-[acyl-carrier protein]. (3R)-3-Hydroxytetradecanoyl-[acyl-carrier protein] + NADP+ <=> 3-Oxotetradecanoyl-[acp] + NADPH + H+ (R04566, EC 1.1.1.100). Catalysed by 3-oxoacyl-[acyl-carrier protein] reductase: CDSE_0741.
23. (3R)-3-Hydroxytetradecanoyl-[acyl-carrier protein] <=> trans-Tetradec-2-enoyl-[acp]. (3R)-3-Hydroxytetradecanoyl-[acyl-carrier protein] <=> trans-Tetradec-2-enoyl-[acp] + H2O (R04568, EC 4.2.1.59). Catalysed by 3-hydroxyacyl-[acyl-carrier-protein] dehydratase: CDSE_0580.
24. trans-Tetradec-2-enoyl-[acp] <=> Tetradecanoyl-[acp]. Tetradecanoyl-[acp] + NAD+ <=> trans-Tetradec-2-enoyl-[acp] + NADH + H+ (R04966, EC 1.3.1.9). Catalysed by enoyl-[acyl-carrier protein] reductase I: CDSE_0021. Alternatively: Tetradecanoyl-[acp] + NADP+ <=> trans-Tetradec-2-enoyl-[acp] + NADPH + H+ (R04967, EC 1.3.1.10). Catalysed by enoyl-[acyl-carrier protein] reductase I: CDSE_0021.
25. Tetradecanoyl-[acp] + Malonyl-[acyl-carrier protein] => 3-Oxohexadecanoyl-[acp]. Tetradecanoyl-[acp] + Malonyl-[acyl-carrier protein] <=> 3-Oxohexadecanoyl-[acp] + CO2 + Acyl-carrier protein (R04968, EC 2.3.1.179). Catalysed by 3-oxoacyl-[acyl-carrier-protein] synthase II: CDSE_0739.
26. 3-Oxohexadecanoyl-[acp] <=> (3R)-3-Hydroxypalmitoyl-[acyl-carrier protein]. (3R)-3-Hydroxypalmitoyl-[acyl-carrier protein] + NADP+ <=> 3-Oxohexadecanoyl-[acp] + NADPH + H+ (R04543, EC 1.1.1.100). Catalysed by 3-oxoacyl-[acyl-carrier protein] reductase: CDSE_0741.
27. (3R)-3-Hydroxypalmitoyl-[acyl-carrier protein] <=> trans-Hexadec-2-enoyl-[acp]. (3R)-3-Hydroxypalmitoyl-[acyl-carrier protein] <=> trans-Hexadec-2-enoyl-[acp] + H2O (R04544, EC 4.2.1.59). Catalysed by 3-hydroxyacyl-[acyl-carrier-protein] dehydratase: CDSE_0580.
28. trans-Hexadec-2-enoyl-[acp] <=> Hexadecanoyl-[acp]. Hexadecanoyl-[acp] + NAD+ <=> trans-Hexadec-2-enoyl-[acp] + NADH + H+ (R04969, EC 1.3.1.9). Catalysed by enoyl-[acyl-carrier protein] reductase I: CDSE_0021. Alternatively: Hexadecanoyl-[acp] + NADP+ <=> trans-Hexadec-2-enoyl-[acp] + NADPH + H+ (R04970, EC 1.3.1.10). Catalysed by enoyl-[acyl-carrier protein] reductase I: CDSE_0021.

## Fatty acid biosynthesis, initiation (module M00082, complete in this genome)
1. Acetyl-CoA <=> Malonyl-CoA. ATP + Acetyl-CoA + HCO3- <=> ADP + Orthophosphate + Malonyl-CoA (R00742, EC 6.4.1.2). Catalysed by acetyl-CoA carboxylase, biotin carboxylase subunit: CDSE_0044; acetyl-CoA carboxylase carboxyl transferase subunit alpha: CDSE_0395; acetyl-CoA carboxylase carboxyl transferase subunit beta: CDSE_0752; acetyl-CoA carboxylase biotin carboxyl carrier protein: CDSE_0045.
2. Malonyl-CoA => Malonyl-[acyl-carrier protein]. Malonyl-CoA + Acyl-carrier protein <=> CoA + Malonyl-[acyl-carrier protein] (R01626, EC 2.3.1.39). Catalysed by [acyl-carrier-protein] S-malonyltransferase: CDSE_0742.
3. From the substrate of step 1: Acetyl-CoA => Acetyl-[acyl-carrier protein]. Reaction R01624. No gene is listed for this step.
4. Acetyl-[acyl-carrier protein] + Malonyl-[acyl-carrier protein] => Acetoacetyl-[acp]. Reaction R04355 (CDSE_0739), as in step 1 of module M00083.
Alternative to steps 3-4: Acetyl-CoA + Malonyl-[acyl-carrier protein] => Acetoacetyl-[acp]. Acetyl-CoA + Malonyl-[acyl-carrier protein] <=> Acetoacetyl-[acp] + CoA + CO2 (R10707, EC 2.3.1.180). Catalysed by 3-oxoacyl-[acyl-carrier-protein] synthase III: CDSE_0743.

## Further reactions
Acyl-[acyl-carrier protein] + Malonyl-[acyl-carrier protein] => 3-Oxoacyl-[acyl-carrier protein]. Acyl-[acyl-carrier protein] + Malonyl-[acyl-carrier protein] <=> 3-Oxoacyl-[acyl-carrier protein] + CO2 + Acyl-carrier protein (R02768, EC 2.3.1.179). Catalysed by 3-oxoacyl-[acyl-carrier-protein] synthase II: CDSE_0739.
3-Oxoacyl-[acyl-carrier protein] <=> (3R)-3-Hydroxyacyl-[acyl-carrier protein]. (3R)-3-Hydroxyacyl-[acyl-carrier protein] + NADP+ <=> 3-Oxoacyl-[acyl-carrier protein] + NADPH + H+ (R02767, EC 1.1.1.100). Catalysed by 3-oxoacyl-[acyl-carrier protein] reductase: CDSE_0741.
(3R)-3-Hydroxyacyl-[acyl-carrier protein] <=> trans-2,3-Dehydroacyl-[acyl-carrier protein]. (3R)-3-Hydroxyacyl-[acyl-carrier protein] <=> trans-2,3-Dehydroacyl-[acyl-carrier protein] + H2O (R10208, EC 4.2.1.59). Catalysed by 3-hydroxyacyl-[acyl-carrier-protein] dehydratase: CDSE_0580.
trans-2,3-Dehydroacyl-[acyl-carrier protein] <=> Acyl-[acyl-carrier protein]. Acyl-[acyl-carrier protein] + NAD+ <=> trans-2,3-Dehydroacyl-[acyl-carrier protein] + NADH + H+ (R01403, EC 1.3.1.9). Catalysed by enoyl-[acyl-carrier protein] reductase I: CDSE_0021.
trans-2,3-Dehydroacyl-[acyl-carrier protein] <=> Acyl-[acyl-carrier protein]. Acyl-[acyl-carrier protein] + NADP+ <=> trans-2,3-Dehydroacyl-[acyl-carrier protein] + NADPH + H+ (R01404, EC 1.3.1.10). Catalysed by enoyl-[acyl-carrier protein] reductase I: CDSE_0021.
Hexadecanoyl-[acp] + Malonyl-[acyl-carrier protein] => 3-Oxostearoyl-[acp]. Hexadecanoyl-[acp] + Malonyl-[acyl-carrier protein] <=> 3-Oxostearoyl-[acp] + Acyl-carrier protein + CO2 (R07762, EC 2.3.1.179). Catalysed by 3-oxoacyl-[acyl-carrier-protein] synthase II: CDSE_0739.
3-Oxostearoyl-[acp] <=> (3R)-3-Hydroxyoctadecanoyl-[acyl-carrier protein]. 3-Oxostearoyl-[acp] + NADPH + H+ <=> (3R)-3-Hydroxyoctadecanoyl-[acyl-carrier protein] + NADP+ (R07763, EC 1.1.1.100). Catalysed by 3-oxoacyl-[acyl-carrier protein] reductase: CDSE_0741.
(3R)-3-Hydroxyoctadecanoyl-[acyl-carrier protein] <=> (2E)-Octadecenoyl-[acp]. (3R)-3-Hydroxyoctadecanoyl-[acyl-carrier protein] <=> (2E)-Octadecenoyl-[acp] + H2O (R07764, EC 2.3.1.-, 4.2.1.-). Catalysed by 3-hydroxyacyl-[acyl-carrier-protein] dehydratase: CDSE_0580.
(2E)-Octadecenoyl-[acp] <=> Octadecanoyl-[acyl-carrier protein]. (2E)-Octadecenoyl-[acp] + NADH + H+ <=> Octadecanoyl-[acyl-carrier protein] + NAD+ (R07765, EC 1.3.1.9). Catalysed by enoyl-[acyl-carrier protein] reductase I: CDSE_0021.

## Compounds on the reference map, across all species
Acetyl-CoA; Malonyl-CoA; Palmitoyl-CoA; Acyl-[acyl-carrier protein]; Acyl-carrier protein; Hexadecanoic acid; Malonate; Long-chain fatty acid; 3-Oxoacyl-[acyl-carrier protein]; trans-2,3-Dehydroacyl-[acyl-carrier protein]; (9Z)-Octadecenoic acid; Oleoyl-[acyl-carrier protein]; Malonyl-[acyl-carrier protein]; (3R)-3-Hydroxyacyl-[acyl-carrier protein]; Octadecanoic acid; Decanoic acid; Dodecanoic acid; Long-chain acyl-CoA; Acetyl-[acyl-carrier protein]; Octadecanoyl-[acyl-carrier protein]; cis-Dec-3-enoyl-[acp]; But-2-enoyl-[acyl-carrier protein]; (3R)-3-Hydroxybutanoyl-[acyl-carrier protein]; (3R)-3-Hydroxydecanoyl-[acyl-carrier protein]; (3R)-3-Hydroxyoctanoyl-[acyl-carrier protein]; (3R)-3-Hydroxypalmitoyl-[acyl-carrier protein]; (3R)-3-Hydroxytetradecanoyl-[acyl-carrier protein]; Dodecanoyl-[acyl-carrier protein]; Acetoacetyl-[acp]; Butyryl-[acp]; 3-Oxohexanoyl-[acp]; (3R)-3-Hydroxyhexanoyl-[acyl-carrier protein]; trans-Hex-2-enoyl-[acp]; Hexanoyl-[acp]; 3-Oxooctanoyl-[acp]; trans-Oct-2-enoyl-[acp]; Octanoyl-[acp]; 3-Oxodecanoyl-[acp]; trans-Dec-2-enoyl-[acp]; Decanoyl-[acp]; 3-Oxododecanoyl-[acp]; (3R)-3-Hydroxydodecanoyl-[acyl-carrier protein]; trans-Dodec-2-enoyl-[acp]; 3-Oxotetradecanoyl-[acp]; trans-Tetradec-2-enoyl-[acp]; Tetradecanoyl-[acp]; 3-Oxohexadecanoyl-[acp]; trans-Hexadec-2-enoyl-[acp]; Hexadecanoyl-[acp]; Octanoic acid; Tetradecanoic acid; (9Z)-Hexadecenoic acid; 3-Oxostearoyl-[acp]; (3R)-3-Hydroxyoctadecanoyl-[acyl-carrier protein]; (2E)-Octadecenoyl-[acp]; Hexadecenoyl-[acyl-carrier protein]; Long-chain acyl-[acyl-carrier protein]; n-7 Unsaturated acyl-[acyl-carrier protein]

## Modules complete in this genome
Fatty acid biosynthesis, initiation (M00082)
Fatty acid biosynthesis, elongation (M00083)

## Related pathways
Citrate cycle (TCA cycle); Mycolic acid biosynthesis; Glycerolipid metabolism; Glycerophospholipid metabolism; Pyruvate metabolism; Lipoic acid metabolism
